Organism: Rattus norvegicus (translated from human by orthology)
Evidence: text mining, prediction, high-throughput screens or automatic expansion of pathway diagrams; not curated as such by hand

Text-mined or predicted regulation:
1. Transcription factors without a cited paper, each regulates transcription of [this gene product]: A0A8I5ZMQ8, E2f4, Ets1, Foxa1, Hnf4a, Mitf [PAZAR, DoRothEA confidence D]; Tbp [ARACNe-GTEx, ReMap, DoRothEA confidence C]; Tfap2c [HOCOMOCO, PAZAR, DoRothEA confidence C]

Target: Usp45
Identifier: A0A0G2K4S7